Folate transport and metabolism - Brevibacillus parabrevis
KEGG pathway bpab04981
Organism: Brevibacillus parabrevis (Prokaryotes > Bacteria > Bacilli > Brevibacillus)
Derived from the reference map by orthology, which does not show that the pathway is active here.
Class: Organismal Systems > Digestive system

## Genes
  PSE45_02960: 5-formyltetrahydrofolate cyclo-ligase [K01934; EC 6.3.3.2]
  PSE45_20510: dihydrofolate reductase [K00287; EC 1.5.1.3]
  PSE45_07370: serine hydroxymethyltransferase [K00600; EC 2.1.2.1]
  PSE45_26000: serine hydroxymethyltransferase [K00600; EC 2.1.2.1]
  PSE45_20515: thymidylate synthase [K00560; EC 2.1.1.45]
  metH (PSE45_10870): methionine synthase [K00548; EC 2.1.1.13]
